MapMan bin: RNA processing > RNA 3'-end processing > snRNA maturation > DSP snRNA processing complex
Species: Magnolia biondii
Database: MapMan bin assignment (PLAZA 5.0)
Identifier: 16.3.2.1
Parent bin: RNA processing > RNA 3'-end processing > snRNA maturation
Child terms with annotated genes: RNA processing > RNA 3'-end processing > snRNA maturation > DSP snRNA processing complex > component DSP1 (1); RNA processing > RNA 3'-end processing > snRNA maturation > DSP snRNA processing complex > component DSP2 (1); RNA processing > RNA 3'-end processing > snRNA maturation > DSP snRNA processing complex > component DSP3/SIEL (1); RNA processing > RNA 3'-end processing > snRNA maturation > DSP snRNA processing complex > component DSP4 (1); RNA processing > RNA 3'-end processing > snRNA maturation > DSP snRNA processing complex > nuclease component CPSF73-I (2)

RNA processing > RNA 3'-end processing > snRNA maturation > DSP snRNA processing complex > component DSP1 (1):
- MBI07_g42017_MAGBIO

RNA processing > RNA 3'-end processing > snRNA maturation > DSP snRNA processing complex > component DSP2 (1):
MBI03_g13094_MAGBIO

RNA processing > RNA 3'-end processing > snRNA maturation > DSP snRNA processing complex > component DSP3/SIEL (1):
MBI09_g02137_MAGBIO

RNA processing > RNA 3'-end processing > snRNA maturation > DSP snRNA processing complex > component DSP4 (1):
MBI13_g29518_MAGBIO

RNA processing > RNA 3'-end processing > snRNA maturation > DSP snRNA processing complex > nuclease component CPSF73-I (2):
- MBI04_g30788_MAGBIO
- MBI04_g30789_MAGBIO
